L-Nδ-acetylornithine biosynthesis

Organism: Theobroma cacao
Source: CocoaCyc enzyme list, placed on PMN pathways by enzyme name (computationally predicted pathway/genome database)

Steps:
1. L-glutamate + ATP => γ-L-glutamyl 5-phosphate + ADP (EC 2.7.2.11; GLUTKIN-RXN)
   enzyme: glutamate 5-kinase, encoded by Thecc.10G034600, Thecc.05G032200
2. γ-L-glutamyl 5-phosphate + NADPH + H+ => L-glutamate 5-semialdehyde + phosphate + NADP+ (EC 1.2.1.41; GLUTSEMIALDEHYDROG-RXN)
   enzyme: glutamate-5-semialdehyde dehydrogenase, encoded by Thecc.10G034600, Thecc.05G032200
3. an electron-transfer quinone + L-proline [in] => an electron-transfer quinol + H+ [in] + (S)-1-pyrroline-5-carboxylate [in] (EC 1.5.5.2; RXN-14903; location: inner membrane (sensu Gram-negative Bacteria))
   enzyme: proline dehydrogenase, encoded by Thecc.04G145400
4. H+ + H2O + (S)-1-pyrroline-5-carboxylate <=> L-glutamate 5-semialdehyde (SPONTPRO-RXN; spontaneous)
5. L-glutamate + L-glutamate 5-semialdehyde => L-ornithine + 2-oxoglutarate (EC 2.6.1.13; ORNITHINE-GLU-AMINOTRANSFERASE-RXN)
   enzyme: ornithine aminotransferase, encoded by Thecc.06G147800
   follows step 2
6. H2O + L-arginine => urea + L-ornithine (EC 3.5.3.1; ARGINASE-RXN)
   enzyme: arginase, encoded by Thecc.08G173700, Thecc.08G173500
7. L-ornithine => L-Nδ-acetylornithine (EC 2.3.1; RXN-12667)
   no enzyme is linked to this step in the database
   follows step 5

Genes (6): Thecc.10G034600, Thecc.05G032200, Thecc.04G145400, Thecc.06G147800, Thecc.08G173700, Thecc.08G173500

Identifier: PWY-6922
Synonyms: L-N5-acetylornithine biosynthesis; Nδ-acetyl-L-ornithine biosynthesis; L-N-delta-acetylornithine biosynthesis; L-N-delta-acetylornithine biosynthesis; Nδ-acetyl-L-ornithine biosynthesis; L-N5-acetylornithine biosynthesis
Pathway class: L-Ornithine Biosynthesis
Evidence in the reference record: experimental
References: PMID 21917546

Summary (from the reference record of this pathway):
General Background Plants produce a number of non-standard amino acids that are not incorporated into proteins, including L-Nδ-acetylornithine [PMID 11354600, 12720365, 21917546]. Although some of these amino acids participate in primary metabolism, others may play a role in plant defense by directly causing harm to the attacking pathogen or herbivore or by making nitrogen less available to it (see refs in [PMID 21917546]). Elevated levels of L-Nδ-acetylornithine are produced in response to attack by several different insects, as well as the volatile phytohormone methyl jasmonate (MeJA) in Arabidopsis, and this compound can be detected in phloem exudates. L-Nδ-acetylornithine appears to act as a defense compound against phloem-feeding herbivores in Arabidopsis thaliana col where its effects may be both direct and indirect [PMID 21917546]. L-Nδ-acetylornithine has been detected in a number of different plants, including 25 ecotypes of Arabidopsis thaliana col. Within its larger taxonomic family, the Brassicaceae, this compound was also detected in Arabidopsis shokei, Arabidopsis suecica, Capsella rubella and Boechera stricta but it was not found in at least nine other related species that were tested including Brassica oleracea, Camelina sativa, and Thellungiella salsuginea [PMID 21917546]. However, L-Nδ-acetylornithine has been reported to exist in a number of other non-Brassicaceae plant species including Corydalis ochotensis, Asplenium nidus, Bistorta bistortoides and in the seeds of legumes such as Medicago truncatula, but its presence in other species, including several grasses, remains controversial [PMID 11809451, 21917546]. Outside of plants, L-Nδ-acetylornithine has been detected in mushrooms and in sea cucumber, but it is unclear how this non-standard amino acid is produced in these organisms. About This Pathway L-Nδ-acetylornithine can be produced from at least three different amino acids, namely, proline, arginine, and glutamate, based on radiotracer studies. It is likely that these are first transformed into the non-standard amino acid L-ornithine before they are acetylated by NATA1 [PMID 21917546]. Up-regulation of the flux through this pathway in Arabidopsis thaliana col appears to be regulated, at least in part, through changes in NATA1 transcript levels since stimuli such as MeJA and insect herbivory appear to cause increased levels of NATA1 expression followed by increased levels of L-Nδ-acetylornithine. There is evidence that L-Nδ-acetylornithine must also be broken down in Arabidopsis, but the catabolic pathway has not been uncovered to date [PMID 21917546].
